L-lysine biosynthesis via DAP pathway in Monoglobus pectinilyticus

Class: Amino-acid biosynthesis. Proteins placed by automatic annotation (unreviewed entries).

Sub-pathway: (S)-tetrahydrodipicolinate from L-aspartate
Step 1 of 4: aspartate kinase (EC 2.7.2.4). Genes: B9O19_00947 (A0A2K9P397)
  L-aspartate + ATP = 4-phospho-L-aspartate + ADP [RHEA:23776]
Step 3 of 4: 4-hydroxy-tetrahydrodipicolinate synthase (EC 4.3.3.7). Genes: dapA (B9O19_00776, A0A2K9P2A3)
  L-aspartate 4-semialdehyde + pyruvate = (2S,4S)-4-hydroxy-2,3,4,5-tetrahydrodipicolinate + H2O + H(+) [RHEA:34171]
Step 4 of 4: 4-hydroxy-tetrahydrodipicolinate reductase (EC 1.17.1.8). Genes: dapB (B9O19_00777, A0A2K9P138)
  (S)-2,3,4,5-tetrahydrodipicolinate + NAD(+) + H2O = (2S,4S)-4-hydroxy-2,3,4,5-tetrahydrodipicolinate + NADH + H(+) [RHEA:35323]
  (S)-2,3,4,5-tetrahydrodipicolinate + NADP(+) + H2O = (2S,4S)-4-hydroxy-2,3,4,5-tetrahydrodipicolinate + NADPH + H(+) [RHEA:35331]

Sub-pathway: LL-2,6-diaminopimelate from (S)-tetrahydrodipicolinate (aminotransferase route)
Step 1 of 1: LL-diaminopimelate aminotransferase (EC 2.6.1.83). Genes: dapL (B9O19_00901, A0A2K9P1E7)
  (2S,6S)-2,6-diaminopimelate + 2-oxoglutarate = (S)-2,3,4,5-tetrahydrodipicolinate + L-glutamate + H2O + H(+) [RHEA:23988]

Sub-pathway: DL-2,6-diaminopimelate from LL-2,6-diaminopimelate
Step 1 of 1: diaminopimelate epimerase (EC 5.1.1.7). Genes: dapF (B9O19_00902, A0A2K9P1C8)
  (2S,6S)-2,6-diaminopimelate = meso-2,6-diaminopimelate [RHEA:15393]

Sub-pathway: L-lysine from DL-2,6-diaminopimelate
Step 1 of 1: diaminopimelate decarboxylase (EC 4.1.1.20). Genes: lysA (B9O19_00803, A0A2K9P160)
  meso-2,6-diaminopimelate + H(+) = L-lysine + CO2 [RHEA:15101]
